NAD(+) biosynthesis in Chelatococcus asaccharovorans

Class: Cofactor biosynthesis. Proteins placed by automatic annotation (unreviewed entries).

Sub-pathway: iminoaspartate from L-aspartate (oxidase route)
Step 1 of 1: L-aspartate oxidase (EC 1.4.3.16). Genes: C7450_108203 (A0A2V3U2K9)
  L-aspartate + O2 = iminosuccinate + H2O2 [RHEA:25876]

Sub-pathway: nicotinate D-ribonucleotide from nicotinate
Step 1 of 1: nicotinate phosphoribosyltransferase (EC 6.3.4.21). Genes: C7450_11633 (A0A2V3TVF7)
  5-phospho-alpha-D-ribose 1-diphosphate + nicotinate + ATP + H2O = nicotinate beta-D-ribonucleotide + ADP + phosphate + diphosphate [RHEA:36163]

Sub-pathway: quinolinate from L-kynurenine
Step 2 of 3: kynureninase (EC 3.7.1.3). Genes: kynU (C7450_110205, A0A2V3U035)
  L-kynurenine + H2O = anthranilate + L-alanine + H(+) [RHEA:16813]
  3-hydroxy-L-kynurenine + H2O = 3-hydroxyanthranilate + L-alanine + H(+) [RHEA:25143]

Sub-pathway: quinolinate from iminoaspartate
Step 1 of 1: quinolinate synthase (EC 2.5.1.72). Genes: nadA (C7450_108202, A0A2V3UDC9)
  iminosuccinate + dihydroxyacetone phosphate = quinolinate + phosphate + 2 H2O + H(+) [RHEA:25888]

Sub-pathway: nicotinate D-ribonucleotide from quinolinate
Step 1 of 1: nicotinate-nucleotide diphosphorylase (carboxylating) (EC 2.4.2.19). Genes: C7450_108204 (A0A2V3U3B8)
  nicotinate beta-D-ribonucleotide + CO2 + diphosphate = quinolinate + 5-phospho-alpha-D-ribose 1-diphosphate + 2 H(+) [RHEA:12733]

Sub-pathway: deamido-NAD(+) from nicotinate D-ribonucleotide
Step 1 of 1: nicotinate-nucleotide adenylyltransferase (EC 2.7.7.18). Genes: nadD (C7450_101656, A0A2V3UI96)
  nicotinate beta-D-ribonucleotide + ATP + H(+) = deamido-NAD(+) + diphosphate [RHEA:22860]

Sub-pathway: NAD(+) from deamido-NAD(+) (L-Gln route)
Step 1 of 1: NAD(+) synthase (glutamine-hydrolyzing) (EC 6.3.5.1). Genes: nadE (C7450_11777, A0A2V3TTD2), nadE (C7450_107410, A0A2V3U461)
  deamido-NAD(+) + L-glutamine + ATP + H2O = L-glutamate + AMP + diphosphate + NAD(+) + H(+) [RHEA:24384]
